Phytoene biosynthesis in Mycolicibacterium flavescens

Class: Carotenoid biosynthesis. Proteins placed by automatic annotation (unreviewed entries).

Other members. Genes: BHQ18_01140 (A0A1E3RR89)
